Purine nucleoside salvage in Pseudoramibacter alactolyticus ATCC 23263

Class: Purine metabolism. Proteins placed by automatic annotation (unreviewed entries).

Member: purine-nucleoside phosphorylase (EC 2.4.2.1). Genes: HMP0721_1174 (E6MGP1)
  a purine D-ribonucleoside + phosphate = a purine nucleobase + alpha-D-ribose 1-phosphate [RHEA:19805]
